# Histidine metabolism - Mycolicibacillus parakoreensis
KEGG pathway mpak00340
Organism: Mycolicibacillus parakoreensis (Prokaryotes > Bacteria > Actinomycetota > Mycolicibacillus)
Projected from a reference pathway through KEGG orthologs, so not all of it need apply to this organism.
Only part of this genome's gene assignments is listed here.
Class: Metabolism > Amino acid metabolism

Histidine biosynthesis, PRPP => histidine (module M00026, complete in this genome)
1. 5-Phospho-alpha-D-ribose 1-diphosphate <=> 1-(5-Phospho-D-ribosyl)-ATP. 1-(5-Phospho-D-ribosyl)-ATP + Diphosphate <=> ATP + 5-Phospho-alpha-D-ribose 1-diphosphate (R01071, EC 2.4.2.17). Catalysed by ATP phosphoribosyltransferase: hisG (MIU77_07510).
2. 1-(5-Phospho-D-ribosyl)-ATP => Phosphoribosyl-AMP. Reaction R04035.
3. Phosphoribosyl-AMP => 5-(5-Phospho-D-ribosylaminoformimino)-1-(5-phosphoribosyl)-imidazole-4-carboxamide. Phosphoribosyl-AMP + H2O <=> 5-(5-Phospho-D-ribosylaminoformimino)-1-(5-phosphoribosyl)-imidazole-4-carboxamide (R04037, EC 3.5.4.19). Catalysed by phosphoribosyl-AMP cyclohydrolase: hisI (MIU77_09100).
4. 5-(5-Phospho-D-ribosylaminoformimino)-1-(5-phosphoribosyl)-imidazole-4-carboxamide <=> N-(5'-Phospho-D-1'-ribulosylformimino)-5-amino-1-(5''-phospho-D-ribosyl)-4-imidazolecarboxamide (R04640, EC 5.3.1.16). Catalysed by phosphoribosyl isomerase A: priA (MIU77_09115).
5. N-(5'-Phospho-D-1'-ribulosylformimino)-5-amino-1-(5''-phospho-D-ribosyl)-4-imidazolecarboxamide => D-erythro-1-(Imidazol-4-yl)glycerol 3-phosphate. N-(5'-Phospho-D-1'-ribulosylformimino)-5-amino-1-(5''-phospho-D-ribosyl)-4-imidazolecarboxamide + L-Glutamine <=> D-erythro-1-(Imidazol-4-yl)glycerol 3-phosphate + 1-(5'-Phosphoribosyl)-5-amino-4-imidazolecarboxamide + L-Glutamate (R04558, EC 4.3.2.10). Catalysed by imidazole glycerol-phosphate synthase subunit HisF: hisF (MIU77_09105); imidazole glycerol-phosphate synthase subunit HisH: hisH (MIU77_09120).
6. D-erythro-1-(Imidazol-4-yl)glycerol 3-phosphate => 3-(Imidazol-4-yl)-2-oxopropyl phosphate. D-erythro-1-(Imidazol-4-yl)glycerol 3-phosphate <=> 3-(Imidazol-4-yl)-2-oxopropyl phosphate + H2O (R03457, EC 4.2.1.19). Catalysed by imidazoleglycerol-phosphate dehydratase: hisB (MIU77_09125).
7. 3-(Imidazol-4-yl)-2-oxopropyl phosphate <=> L-Histidinol phosphate. L-Histidinol phosphate + 2-Oxoglutarate <=> 3-(Imidazol-4-yl)-2-oxopropyl phosphate + L-Glutamate (R03243, EC 2.6.1.9). Catalysed by histidinol-phosphate aminotransferase: hisC (MIU77_01245), cobC (MIU77_06670), MIU77_09130.
8. L-Histidinol phosphate => L-Histidinol. L-Histidinol phosphate + H2O <=> L-Histidinol + Orthophosphate (R03013, EC 3.1.3.15). Catalysed by histidinol-phosphatase: hisN (MIU77_13345).
9. L-Histidinol => L-Histidinal. L-Histidinol + NAD+ <=> L-Histidinal + NADH + H+ (R03012, EC 1.1.1.23). Catalysed by histidinol dehydrogenase: hisD (MIU77_09135).
10. L-Histidinal => L-Histidine. L-Histidinal + H2O + NAD+ <=> L-Histidine + NADH + H+ (R01163, EC 1.1.1.23). Catalysed by histidinol dehydrogenase: hisD.

Ergothioneine biosynthesis, bacteria, histidine => ergothioneine (module M01062, partly present)
1. L-Glutamate + L-Cysteine => gamma-L-Glutamyl-L-cysteine. ATP + L-Glutamate + L-Cysteine <=> ADP + Orthophosphate + gamma-L-Glutamyl-L-cysteine (R00894, EC 6.3.2.2). Catalysed by glutamate---cysteine ligase: egtA (MIU77_00540).
2. New starting compound: L-Histidine => Hercynine. L-Histidine + 3 S-Adenosyl-L-methionine + H+ <=> Hercynine + 3 S-Adenosyl-L-homocysteine (R01169, EC 2.1.1.44). Catalysed by L-histidine Nalpha-methyltransferase: egtD (MIU77_00525).
3. gamma-L-Glutamyl-L-cysteine + Hercynine => gamma-L-Glutamyl-S-(hercyn-2-yl)-L-cysteine S-oxide. Hercynine + gamma-L-Glutamyl-L-cysteine + Oxygen <=> gamma-L-Glutamyl-S-(hercyn-2-yl)-L-cysteine S-oxide + H2O (R11013, EC 1.14.99.50). Catalysed by gamma-glutamyl hercynylcysteine S-oxide synthase: egtB (MIU77_00535).
4. gamma-L-Glutamyl-S-(hercyn-2-yl)-L-cysteine S-oxide => S-(Hercyn-2-yl)-L-cysteine S-oxide. gamma-L-Glutamyl-S-(hercyn-2-yl)-L-cysteine S-oxide + H2O <=> S-(Hercyn-2-yl)-L-cysteine S-oxide + L-Glutamate (R11021, EC 3.5.1.118). Catalysed by gamma-glutamyl hercynylcysteine S-oxide hydrolase: egtC (MIU77_00530).
5. S-(Hercyn-2-yl)-L-cysteine S-oxide => Ergothioneine. Reaction R11023.

Further reactions
Imidazole-4-acetaldehyde => Imidazole-4-acetate. Imidazole-4-acetaldehyde + NAD+ + H2O <=> Imidazole-4-acetate + NADH + H+ (R04065, EC 1.2.1.3). Catalysed by aldehyde dehydrogenase (NAD+): MIU77_02645, MIU77_10440, MIU77_10500, MIU77_10740, MIU77_10820, MIU77_11155, MIU77_17730.
N-Methylhistamine => Methylimidazole acetaldehyde. N-Methylhistamine + H2O + Oxygen <=> Methylimidazole acetaldehyde + Ammonia + Hydrogen peroxide (R04674, EC 1.4.3.4). Catalysed by monoamine oxidase: MIU77_04350.

Modules complete in this genome
Histidine biosynthesis, PRPP => histidine (M00026)
